One subsystem of EMBL GEMs Polaribacter haliotis RA4 7, a genome-scale metabolic model of Polaribacter haliotis RA4 7: 14 reactions and 4 genes.
The model file names no subsystems; reactions are grouped by the subsystem or pathway that their identifiers have in BiGG, VMH, KEGG or MetaCyc, so a group may be only a fragment of its pathway.

reaction | equation | compartment | EC | gene rule | PMID
3,4DHBZt2 | 3,4-Dihydroxybenzoate [extracellular space] <=> 3,4-Dihydroxybenzoate [periplasm] | several | - | WP_088355107.1 | -
3-methylbutanoic acid transport via diffusion (extracellular to periplasm) | 3-Methylbutanoic acid [extracellular space] <=> 3-Methylbutanoic acid [periplasm] | several | - | WP_088355454.1 | -
3OXOADPt LPAREN ex RPAREN | 3-Oxoadipate [extracellular space] <=> 3-Oxoadipate [periplasm] | several | - | - | -
4-Hydroxybenzoate transport (extracellular) | 4-Hydroxybenzoate [extracellular space] <=> 4-Hydroxybenzoate [periplasm] | several | - | WP_088355454.1 | -
CHOLS LPAREN ex RPAREN | Choline sulfate [extracellular space] <=> Choline sulfate [periplasm] | several | - | WP_088355369.1 | -
Fe-enterobactin transport via ton system (extracellular) | Fe-enterobactin [extracellular space] + H+ [periplasm] => H+ [cytosol] + Fe-enterobactin [periplasm] | several | - | - | -
Guanine transport via diffusion (extracellular to periplasm) | Guanine [extracellular space] <=> Guanine [periplasm] | several | - | WP_088355454.1 | -
Bicarbonate transport via diffusion (extracellular to periplasm) | Bicarbonate [extracellular space] <=> Bicarbonate [periplasm] | several | - | - | -
4-hydroxyphenylacetate transport via diffusion (extracellular to periplasm) | 4-Hydroxyphenylacetate [extracellular space] <=> 4-Hydroxyphenylacetate [periplasm] | several | - | WP_088353844.1 | -
Isobutyrate transport via diffusion (extracellular to periplasm) | Isobutyrate [extracellular space] <=> Isobutyrate [periplasm] | several | - | WP_088355454.1 | -
KDO(2)-lipid IV A transport via vector (periplasm to extracellular) | KDO(2)-lipid IV(A) [periplasm] => KDO(2)-lipid IV(A) [extracellular space] | several | - | - | -
Oxalate:Formate antiporter (extracellular to periplasm) | Oxalate [extracellular space] <=> Oxalate [periplasm] | several | - | WP_088355454.1 | -
Salmochelin S4 Fe III transport via ton system extracellular | H+ [periplasm] + Salmochelin-S4-Fe-III [extracellular space] => H+ [cytosol] + Salmochelin-S4-Fe-III [periplasm] | several | - | - | -
Toluene  outer membrane porin transport | Toluene [extracellular space] <=> Toluene [periplasm] | several | - | WP_088355454.1 | -

Genes: WP_088355107.1, WP_088355454.1, WP_088355369.1, WP_088353844.1

Subsystem: Transport, Outer Membrane